# External stimuli response > toxic compounds > arsenic > glutathione-mediated detoxification > phytochelatin synthase (PCS)

Organism: Zostera marina
Source: MapMan bin assignment (PLAZA 5.0)

Genes assigned to this bin (1):
- Zosma05g29420

Identifier: 26.7.2.3.1
Parent bin: External stimuli response > toxic compounds > arsenic > glutathione-mediated detoxification
